FAD biosynthesis in Photobacterium lipolyticum

Class: Cofactor biosynthesis. Proteins placed by automatic annotation (unreviewed entries).

Sub-pathway: FAD from FMN
Step 1 of 1: FAD synthase (EC 2.7.7.2); riboflavin kinase (EC 2.7.1.26). Genes: C9I89_14435 (A0A2T3MW16)
  FMN + ATP + H(+) = FAD + diphosphate [RHEA:17237]
  riboflavin + ATP = FMN + ADP + H(+) [RHEA:14357]
